EMBL GEMs Dolichospermum circinale AWQC310F: Methionine Metabolism
Organism: Dolichospermum circinale AWQC310F
16 reactions and 10 genes.
The model file names no subsystems; reactions are grouped by the subsystem or pathway that their identifiers have in BiGG, VMH, KEGG or MetaCyc, so a group may be only a fragment of its pathway.

1. Homoserine O trans acetylase, EC 2.3.1.31
   Acetyl-CoA + L-Homoserine <-> CoA + O Acetyl L homoserine  (cytosol)
   Genes: WP_028084137.1 or WP_028084138.1

2. O acetylhomoserine  thiol  lyase, EC 2.5.1.49
   Hydrogen sulfide + O Acetyl L homoserine -> Acetate + H+ + L-Homocysteine  (cytosol)
   Genes: WP_028084138.1

3. Adenosylhomocysteinase, EC 3.3.1.1
   S-Adenosyl-L-homocysteine + H2O <-> Adenosine + L-Homocysteine  (cytosol)
   Genes: WP_028082536.1

4. Methionine synthase, EC 2.1.1.13
   5-Methyltetrahydrofolate + L-Homocysteine -> H+ + L-Methionine + 5,6,7,8-Tetrahydrofolate  (cytosol)
   Genes: WP_028083792.1

5. Methionine adenosyltransferase, EC 2.5.1.6
   ATP + H2O + L-Methionine -> S-Adenosyl-L-methionine + Phosphate + Diphosphate  (cytosol)
   Genes: WP_028084885.1

6. Cytosine 5 methyltransferase, EC 2.1.1.37
   S-Adenosyl-L-methionine + Cytosine <-> S-Adenosyl-L-homocysteine + H+ + 5-Methylcytosine  (cytosol)
   Genes: WP_028085175.1

7. S-adenosylhomocysteine nucleosidase, EC 3.2.2.9
   S-Adenosyl-L-homocysteine + H2O -> Adenine + S-Ribosyl-L-homocysteine  (cytosol)

8. Methionine g lyase, EC 4.4.1.11
   H2O + L-Methionine -> 2-Oxobutanoate + Ammonium + Methanethiol  (cytosol)
   Genes: WP_028083216.1

9. Methionine oxidation (spontaneous)
   Hydrogen peroxide + L-Methionine -> H2O + L-Methionine Sulfoxide  (cytosol)
   Genes: none (spontaneous)

10. L-methionine-S-oxide reductase, EC 1.8.4.14
   L-Methionine Sulfoxide + Reduced thioredoxin -> H2O + L-Methionine + Oxidized thioredoxin  (cytosol)
   Genes: WP_028084616.1 or (WP_028083893.1 and WP_028084048.1)

11. Methionine oxidation 2 (spontaneous)
   Hydrogen peroxide + L-Methionine -> H2O + L-methionine-R-sulfoxide  (cytosol)
   Genes: none (spontaneous)

12. L-methionine-R-sulfoxide reductase, EC 1.8.4.14
   L-methionine-R-sulfoxide + Reduced thioredoxin -> H2O + L-Methionine + Oxidized thioredoxin  (cytosol)
   Genes: WP_028084616.1 or (WP_028083893.1 and WP_028084616.1)

13. Homoserine O-succinyltransferase, EC 2.3.1.46
   L-Homoserine + Succinyl-CoA -> CoA + O-Succinyl-L-homoserine  (cytosol)

14. O-succinylhomoserine lyase (L-cysteine), EC 2.5.1.48
   L-Cysteine + O-Succinyl-L-homoserine -> L-Cystathionine + H+ + Succinate  (cytosol)
   Genes: WP_028084138.1

15. Cystathionine b-lyase, EC 4.4.1.8
   L-Cystathionine + H2O -> L-Homocysteine + Ammonium + Pyruvate  (cytosol)
   Genes: WP_028084138.1

16. O-succinylhomoserine lyase (H2S), EC 2.5.1.48
   Hydrogen sulfide + O-Succinyl-L-homoserine -> H+ + L-Homocysteine + Succinate  (cytosol)
   Genes: WP_028084138.1

Genes: WP_028082536.1, WP_028084138.1, WP_028085175.1, WP_028084137.1, WP_028084885.1, WP_028083216.1, WP_028083792.1, WP_028084616.1, WP_028083893.1, WP_028084048.1